L-lysine degradation via saccharopine pathway in Siansivirga zeaxanthinifaciens CC-SAMT-1

Class: Amino-acid degradation. Proteins placed by automatic annotation (unreviewed entries).

Sub-pathway: glutaryl-CoA from L-lysine
Step 6 of 6: dihydrolipoyllysine-residue succinyltransferase (EC 2.3.1.61). Genes: AW14_05145 (A0A0C5VVG6)
  N(6)-[(R)-dihydrolipoyl]-L-lysyl-[protein] + succinyl-CoA = N(6)-[(R)-S(8)-succinyldihydrolipoyl]-L-lysyl-[protein] + CoA [RHEA:15213]
